Organism: Nitrincola tibetensis. Proteins placed by automatic annotation (unreviewed entries).

Sub-pathway: 5-phospho-alpha-D-ribose 1-diphosphate from D-ribose 5-phosphate (route I)
Step 1 of 1: ribose-phosphate diphosphokinase (EC 2.7.6.1). Genes: prs (DN062_00310, A0A364NR55)
  D-ribose 5-phosphate + ATP = 5-phospho-alpha-D-ribose 1-diphosphate + AMP + H(+) [RHEA:15609]

Pathway: 5-phospho-alpha-D-ribose 1-diphosphate biosynthesis (metabolic intermediate biosynthesis) in Nitrincola tibetensis.
